Pathway: Galactose metabolism - Streptomonospora litoralis
KEGG pathway strr00052
Organism: Streptomonospora litoralis (Prokaryotes > Bacteria > Actinomycetota > Streptomonospora)
Genes are placed on KEGG's reference pathway by orthology. The organism may not use every step.
Class: Metabolism > Carbohydrate metabolism

Galactose degradation, Leloir pathway, galactose => alpha-D-glucose-1P (module M00632, complete in this genome)
1) D-Galactose <=> alpha-D-Galactose (R10619, EC 5.1.3.3). Catalysed by aldose 1-epimerase: galM (EKD16_10400).
2) alpha-D-Galactose => alpha-D-Galactose 1-phosphate. ATP + alpha-D-Galactose <=> ADP + alpha-D-Galactose 1-phosphate (R01092, EC 2.7.1.6). Catalysed by galactokinase: galK (EKD16_03065).
3) alpha-D-Galactose 1-phosphate + UDP-glucose <=> UDP-alpha-D-galactose + D-Glucose 1-phosphate. UDP-glucose + alpha-D-Galactose 1-phosphate <=> D-Glucose 1-phosphate + UDP-alpha-D-galactose (R00955, EC 2.7.7.12). Catalysed by UDPglucose--hexose-1-phosphate uridylyltransferase: galT (EKD16_03075).
4) UDP-alpha-D-galactose <=> UDP-glucose. UDP-glucose <=> UDP-alpha-D-galactose (R00291, EC 5.1.3.2). Catalysed by UDP-glucose 4-epimerase: arnA (EKD16_01055), galE1 (EKD16_01740), galE2 (EKD16_03070).

Further reactions
  D-Galactonate => 2-Dehydro-3-deoxy-D-galactonate. D-Galactonate <=> 2-Dehydro-3-deoxy-D-galactonate + H2O (R03033, EC 4.2.1.6). Catalysed by galactonate dehydratase: dgoD1 (EKD16_09450), dgoD2 (EKD16_13950).
  D-Tagatose 6-phosphate <=> D-Tagatose 1,6-bisphosphate. D-Tagatose 6-phosphate + ATP <=> D-Tagatose 1,6-bisphosphate + ADP (R03236, EC 2.7.1.11). Catalysed by ATP-dependent phosphofructokinase / diphosphate-dependent phosphofructokinase: pfkA1 (EKD16_10130).
  D-Galactose <=> D-Tagatose (R13545, EC 5.3.1.4). Catalysed by L-arabinose isomerase: araA (EKD16_07765).
  alpha-D-Glucose <=> alpha-D-Glucose 6-phosphate. ATP + alpha-D-Glucose <=> ADP + alpha-D-Glucose 6-phosphate (R01786, EC 2.7.1.2). Catalysed by glucokinase: glk (EKD16_12455); glucokinase: glkA (EKD16_02470).
  alpha-D-Galactosyl-(1->3)-1D-myo-inositol <=> D-Galactose + myo-Inositol. alpha-D-Galactosyl-(1->3)-1D-myo-inositol + H2O <=> myo-Inositol + D-Galactose (R01194, EC 3.2.1.22). Catalysed by alpha-galactosidase: rafA (EKD16_05135).
  Raffinose => Sucrose. Raffinose + H2O <=> D-Galactose + Sucrose (R01103, EC 3.2.1.22). Catalysed by alpha-galactosidase: rafA.
  Sucrose => D-Glucose + D-Fructose. Sucrose + H2O <=> D-Fructose + D-Glucose (R00801, EC 3.2.1.20). Catalysed by alpha-glucosidase: malL (EKD16_07535).
  Melibiose => D-Galactose + D-Glucose. Melibiose + H2O <=> D-Galactose + D-Glucose (R01101, EC 3.2.1.22). Catalysed by alpha-galactosidase: rafA.
  Stachyose => D-Galactose + Raffinose. Stachyose + H2O <=> Raffinose + D-Galactose (R03634, EC 3.2.1.22). Catalysed by alpha-galactosidase: rafA.
  D-Gal alpha 1->6D-Gal alpha 1->6D-Glucose => Melibiose + D-Galactose. D-Gal alpha 1->6D-Gal alpha 1->6D-Glucose + H2O <=> D-Galactose + Melibiose (R05549, EC 3.2.1.22). Catalysed by alpha-galactosidase: rafA.
  D-Glucose 1-phosphate <=> UDP-glucose. UTP + D-Glucose 1-phosphate <=> Diphosphate + UDP-glucose (R00289, EC 2.7.7.9). Catalysed by UTP--glucose-1-phosphate uridylyltransferase: gtaB (EKD16_20510).
  3-beta-D-Galactosyl-sn-glycerol <=> Glycerol + D-Galactose. 3-beta-D-Galactosyl-sn-glycerol + H2O <=> D-Galactose + Glycerol (R01104, EC 3.2.1.22). Catalysed by alpha-galactosidase: rafA.
  Epimelibiose <=> D-Mannose + D-Galactose. Epimelibiose + H2O <=> D-Mannose + D-Galactose (R01329, EC 3.2.1.22). Catalysed by alpha-galactosidase: rafA.
  Melibiitol <=> D-Sorbitol + D-Galactose. Melibiitol + H2O <=> D-Sorbitol + D-Galactose (R02926, EC 3.2.1.22). Catalysed by alpha-galactosidase: rafA.

Modules complete in this genome
  Galactose degradation, Leloir pathway, galactose => alpha-D-glucose-1P (M00632)
  UDP-Gal biosynthesis, Gal => UDP-Gal (M00554)
